Organism: Dactylellina haptotyla CBS 200.50. Proteins placed by automatic annotation (unreviewed entries).

Sub-pathway: D-ribose 5-phosphate from D-ribulose 5-phosphate (non-oxidative stage)
Step 1 of 1: ribose-5-phosphate isomerase (EC 5.3.1.6). Genes: H072_5448 (S8ACM5), H072_2657 (S8C6S0)
  aldehydo-D-ribose 5-phosphate = D-ribulose 5-phosphate [RHEA:14657]

Sub-pathway: D-glyceraldehyde 3-phosphate and beta-D-fructose 6-phosphate from D-ribose 5-phosphate and D-xylulose 5-phosphate (non-oxidative stage)
Step 2 of 3: transaldolase (EC 2.2.1.2). Genes: H072_6506 (S8BK11)
  D-sedoheptulose 7-phosphate + D-glyceraldehyde 3-phosphate = D-erythrose 4-phosphate + beta-D-fructose 6-phosphate [RHEA:17053]

Sub-pathway: D-ribulose 5-phosphate from D-glucose 6-phosphate (oxidative stage)
Step 1 of 3: glucose-6-phosphate dehydrogenase (NADP(+)) (EC 1.1.1.49); glucose-6-phosphate dehydrogenase [NAD(P)(+)] (EC 1.1.1.363). Genes: H072_1348 (S8AUM8)
  D-glucose 6-phosphate + NADP(+) = 6-phospho-D-glucono-1,5-lactone + NADPH + H(+) [RHEA:15841]
Step 2 of 3: 6-phosphogluconolactonase (EC 3.1.1.31). Genes: H072_2087 (S8C8A1)
  6-phospho-D-glucono-1,5-lactone + H2O = 6-phospho-D-gluconate + H(+) [RHEA:12556]
Step 3 of 3: phosphogluconate dehydrogenase (NADP(+)-dependent, decarboxylating) (EC 1.1.1.44). Genes: H072_8772 (S8A8V8)
  6-phospho-D-gluconate + NADP(+) = D-ribulose 5-phosphate + CO2 + NADPH [RHEA:10116]

Sub-pathway: D-xylulose 5-phosphate from D-ribulose 5-phosphate (non-oxidative stage)
Step 1 of 1: ribulose-phosphate 3-epimerase (EC 5.1.3.1). Genes: H072_4776 (S8C1B9)
  D-ribulose 5-phosphate = D-xylulose 5-phosphate [RHEA:13677]

Pathway: pentose phosphate pathway (carbohydrate degradation) in Dactylellina haptotyla CBS 200.50.
